Hexose metabolism in Martinezella leucaenae

Class: Carbohydrate metabolism. Proteins placed by automatic annotation (unreviewed entries).

Member: aldose 1-epimerase (EC 5.1.3.3). Genes: GGE60_002013 (A0A7W7EK10)
  alpha-D-glucose = beta-D-glucose [RHEA:10264]
